N(7)-methylguanine-tRNA biosynthesis in Hyphomonas polymorpha PS728

Class: tRNA modification. Proteins placed by automatic annotation (unreviewed entries).

Member: tRNA (guanine(46)-N(7))-methyltransferase (EC 2.1.1.33). Genes: trmB (HPO_09700, A0A062VDT8)
  guanosine(46) in tRNA + S-adenosyl-L-methionine = N(7)-methylguanosine(46) in tRNA + S-adenosyl-L-homocysteine [RHEA:42708]
